Alpha-ribazole biosynthesis in Gottschalkia acidurici 9a

Class: Nucleoside biosynthesis. Proteins placed by automatic annotation (unreviewed entries).

Sub-pathway: alpha-ribazole from 5,6-dimethylbenzimidazole
Step 1 of 2: nicotinate-nucleotide--dimethylbenzimidazole phosphoribosyltransferase (EC 2.4.2.21). Genes: cobT (Curi_c26530, K0B0U8)
  5,6-dimethylbenzimidazole + nicotinate beta-D-ribonucleotide = alpha-ribazole 5'-phosphate + nicotinate + H(+) [RHEA:11196]
